# Lipoic Acid Metabolism (SMP0381909)

Organism: Providencia alcalifaciens DSM 30120
Category: Metabolite Pathway / Metabolic
Propagated by homology from SMP0000793

## Compounds and other labels in the diagram
(R)-lipoic acid; 5'-Deoxyadenosine; a [lipoyl-carrier protein]-L-lysine; a holo-[acyl-carrier protein]; an unsulfurated [sulfur carrier]; a sulfurated [sulfur carrier]; Caprylic acid; Hydrogen Ion; L-Methionine; Lipoyl-AMP; Magnesium; Octanoyl-[acyl-carrier protein]; Oxidized ferredoxin; Protein N6-(lipoyl)lysine; Protein N6-(octanoyl)lysine; Reduced ferredoxin; S-Adenosylmethionine

## Summary
Lipoic acid metabolism starts with caprylic acid being introduced into the cytoplasm, however, no transporter has been identified yet. i) Once caprylic acid is in the cytoplasm, it can react with a holo-acp through an ATP-driven 2-acylglycerophosphoethanolamine acyltransferase/acyl-ACP synthetase resulting in pyrophosphate, AMP, and octanoyl-[acp]. The latter compound can also be obtained from palmitate biosynthesis. ii) Octanoyl-acp then interacts with a lipoyl-carrier protein L-lysine through an octanoyltransferase resulting in a hydrogen ion, a holo-acyl-acp, and an N6-(octanoyl)lysine. iii) N6-(octanoyl)lysine reacts with an S-adenosylmethionine, a sulfurated[sulfur carrier], and a reduced ferredoxin through a lipoate-protein ligase A, resulting in a 5-deoxyadenosine, an L-methionine, an unsulfurated [sulfur carrier], oxidized ferredoxin, and protein N6-(octanoyl)lysine. Caprylic acid can also interact with ATP and a lipoyl-carrier protein-L-lysine through a lipoate-protein ligase A resulting in an AMP, pyrophosphate, hydrogen ion, and protein N6-(octanoyl)lysine. The latter compound reacts with an S-adenosylmethionine, a sulfurated[sulfur carrier] and a reduced ferredoxin through a lipoate-protein ligase A, resulting in a 5-deoxyadenosine, an L-methionine, an unsulfurated [sulfur carrier], oxidized ferredoxin, and a protein N6-(octanoyl)lysine. R-Lipoic acid can be absorbed from the environment, as seen in studies by Morris TW. In this pathway, the lipoyl-protein ligase LplA utilizes pre-existing lipoate that has been imported from outside the cell, and thus catalyzes a salvage pathway. Lipoic acid interacts with ATP and hydrogen ion through a lipoyl-protein ligase A, resulting in a pyrophosphate and a lipoyl-AMP (lipoyl-adenylate). This compound then interacts with a lipoyl-carrier protein-L-lysine through a lipoate-protein ligase A resulting in an AMP, a hydrogen ion, and a protein N6-(lipoyl) lysine. It has been suggested that the conversion of octanoylated-domains into lipoylated ones described in this pathway may be a type of a repair pathway, activated only if the other lipoate biosynthetic pathways are malfunctioning.